Pentose phosphate pathway in Candidatus Nitrosopumilus sediminis

Class: Carbohydrate degradation. Proteins placed by automatic annotation (unreviewed entries).

Sub-pathway: D-glyceraldehyde 3-phosphate and beta-D-fructose 6-phosphate from D-ribose 5-phosphate and D-xylulose 5-phosphate (non-oxidative stage)
Step 2 of 3: transaldolase (EC 2.2.1.2). Genes: tal (NSED_01455, K0B7G5)
  D-sedoheptulose 7-phosphate + D-glyceraldehyde 3-phosphate = D-erythrose 4-phosphate + beta-D-fructose 6-phosphate [RHEA:17053]
